Organism: Roseivivax halodurans JCM 10272. Proteins placed by automatic annotation (unreviewed entries).

Member. Genes: OCH239_06905 (X7EFA3)
  apo-[aryl-carrier protein] + CoA = holo-[aryl-carrier protein] + adenosine 3',5'-bisphosphate + H(+) [RHEA:48404]
  apo-[peptidyl-carrier protein] + CoA = holo-[peptidyl-carrier protein] + adenosine 3',5'-bisphosphate + H(+) [RHEA:46228]

Pathway: enterobactin biosynthesis (siderophore biosynthesis) in Roseivivax halodurans JCM 10272.
